RNA biosynthesis > transcriptional regulation > GRF-GIF transcription factor complex
Musa acuminata, MapMan bin assignment (PLAZA 5.0)

Identifier: 15.5.50
Parent bin: RNA biosynthesis > transcriptional regulation
Child terms with annotated genes: RNA biosynthesis > transcriptional regulation > GRF-GIF transcription factor complex > component GRF (20); RNA biosynthesis > transcriptional regulation > GRF-GIF transcription factor complex > cofactor component GIF (6)

RNA biosynthesis > transcriptional regulation > GRF-GIF transcription factor complex > component GRF (20):
Ma07_g28610, Ma08_g31100, Ma11_g19960, Ma10_g07490, Ma01_g20750, Ma08_g27250, Ma03_g23910, Ma08_g11800, Ma03_g16030, Ma07_g02290, Ma08_g04830, Ma08_g07510, Ma01_g18580, Ma01_g15340, Ma04_g38790, Ma05_g22580, Ma03_g13640, Ma06_g03010, Ma06_g26200, Ma02_g06600

RNA biosynthesis > transcriptional regulation > GRF-GIF transcription factor complex > cofactor component GIF (6):
Ma02_g23770, Ma10_g09750, Ma08_g16520, Ma11_g11210, Ma09_g10380, Ma08_g20310
